Xylan degradation in Thermoactinomyces mirandus

Class: Glycan degradation. Proteins placed by automatic annotation (unreviewed entries).

Other members. Genes: H2C83_07750 (A0A7W2AS88)
